Glycerolipid metabolism in Gemmobacter aquatilis DSM 3857
Subsystem of EMBL GEMs Gemmobacter aquatilis DSM 3857, a genome-scale metabolic model of Gemmobacter aquatilis DSM 3857. It holds 3 reactions and 6 genes.
The model file names no subsystems; reactions are grouped by the subsystem or pathway that their identifiers have in BiGG, VMH, KEGG or MetaCyc, so a group may be only a fragment of its pathway.

- D-Glyceraldehyde + H+ + NADPH -> Glycerol + NADP+ in the cytosol. Alcohol dehydrogenase  glycerol  NADP (EC 1.1.1.72), encoded by WP_091301604.1 or WP_091303521.1.
- ATP + Dihydroxyacetone -> ADP + Dihydroxyacetone phosphate + H+ in the cytosol. Dihydroxyacetone kinase (EC 2.7.1.29), encoded by WP_091300160.1.
- D-Glyceraldehyde + H2O + NAD+ -> (R)-Glycerate + 2 H+ + NADH in the cytosol. D-Glyceraldehyde dehydrogenase (EC 1.2.1.3), encoded by WP_091297878.1 or WP_091297881.1 or WP_091299534.1.